Organism: Kluyvera genomosp. 3. Proteins placed by automatic annotation (unreviewed entries).

Sub-pathway: L-homoserine from L-aspartate
Step 1 of 3: aspartate kinase (EC 2.7.2.4). Genes: lysC (GY169_10425, A0A6G9RJU7), lysC (GY169_22050, A0A6G9RST9)
  L-aspartate + ATP = 4-phospho-L-aspartate + ADP [RHEA:23776]
Step 1 of 3: aspartate kinase (EC 2.7.2.4); homoserine dehydrogenase (EC 1.1.1.3). Genes: GY169_22945 (A0A6G9RRA2), thrA (GY169_20110, A0A6G9RSN8)
  L-aspartate + ATP = 4-phospho-L-aspartate + ADP [RHEA:23776]
  L-homoserine + NAD(+) = L-aspartate 4-semialdehyde + NADH + H(+) [RHEA:15757]
  L-homoserine + NADP(+) = L-aspartate 4-semialdehyde + NADPH + H(+) [RHEA:15761]
Step 2 of 3: aspartate-semialdehyde dehydrogenase (EC 1.2.1.11). Genes: asd (GY169_02005, A0A6G9RH64), asd (GY169_11990, A0A6G9RKI2)
  L-aspartate 4-semialdehyde + phosphate + NADP(+) = 4-phospho-L-aspartate + NADPH + H(+) [RHEA:24284]

Sub-pathway: L-methionine from L-homocysteine (MetE route)
Step 1 of 1: 5-methyltetrahydropteroyltriglutamate--homocysteine S-methyltransferase (EC 2.1.1.14). Genes: metE (GY169_22425, A0A6G9RSX9)
  5-methyltetrahydropteroyltri-L-glutamate + L-homocysteine = tetrahydropteroyltri-L-glutamate + L-methionine [RHEA:21196]

Sub-pathway: L-methionine from L-homocysteine (MetH route)
Step 1 of 1: methionine synthase (EC 2.1.1.13). Genes: metH (GY169_22105, A0A6G9RR69)
  (6S)-5-methyl-5,6,7,8-tetrahydrofolate + L-homocysteine = (6S)-5,6,7,8-tetrahydrofolate + L-methionine [RHEA:11172]

Sub-pathway: O-succinyl-L-homoserine from L-homoserine
Step 1 of 1: homoserine O-succinyltransferase (EC 2.3.1.46). Genes: metA (GY169_22130, A0A6G9RSR2)
  L-homoserine + succinyl-CoA = O-succinyl-L-homoserine + CoA [RHEA:22008]

Pathway: L-methionine biosynthesis via de novo pathway (amino-acid biosynthesis) in Kluyvera genomosp. 3.
